Phytohormone action > jasmonic acid > biosynthesis > OPC-8:CoA oxidase (ACX1)
Sequoiadendron giganteum, MapMan bin assignment (PLAZA 5.0)

Identifier: 11.7.1.8
Parent bin: Phytohormone action > jasmonic acid > biosynthesis

Genes assigned to this bin (1):
- SEGI_20270
